Organism: Chara braunii
Source: MapMan bin assignment (PLAZA 5.0)

Component BCL7B (1):
CBR_g27866

Component GLTSCR (1):
CBR_g4003

MapMan bin: Chromatin organisation > nucleosome remodeling > SWI/SNF chromatin remodeling complexes > BAF-type modules
Identifier: 12.4.1.2
Parent bin: Chromatin organisation > nucleosome remodeling > SWI/SNF chromatin remodeling complexes
Child terms with annotated genes: Chromatin organisation > nucleosome remodeling > SWI/SNF chromatin remodeling complexes > BAF-type modules > component BCL7B (1); Chromatin organisation > nucleosome remodeling > SWI/SNF chromatin remodeling complexes > BAF-type modules > component GLTSCR (1)
